ecModel_batch_curated (Yeast-Species-GEMs, ec_Kluyveromyces_lactis_GEM): Reactions with no subsystem (part 12 of 18)
Organism: Kluyveromyces lactis
3409 reactions and 647 genes.

2214. L-histidine transport (r_1201)
   H+ [extracellular] + L-histidine [extracellular] → H+ [cytoplasm] + L-histidine [cytoplasm]
   Genes: TAT1 [YBR069C] or HIP1 [YGR191W] or GAP1 [YKR039W]

2215. Probable vacuolar amino acid transporter YPQ3 (PQ-loop repeat-containing protein 3) (Protein RTC2) (Restriction of telomere capping protein 2) (reversible) (r_4162_REV)
   L-histidine [cytoplasm] → L-histidine [vacuole]
   Genes: RTC2 [YBR147W] or YPQ2 [Q6CMA9_KLULA]

2216. L-leucine transport, vacuoluar (r_1209)
   H+ [vacuole] + L-leucine [cytoplasm] → H+ [cytoplasm] + L-leucine [vacuole]
   Genes: AVT1 [Q6CRE1_KLULA]

2217. L-leucine transport (r_1211)
   H+ [extracellular] + L-leucine [extracellular] → H+ [cytoplasm] + L-leucine [cytoplasm]
   Genes: BAP2 [YBR068C] or TAT1 [YBR069C] or AGP1 [YCL025C] or BAP3 [YDR046C] or GNP1 [Q6CX27_KLULA] or GAP1 [YKR039W]

2218. L-leucine transport (reversible) (r_1211_REV)
   H+ [cytoplasm] + L-leucine [cytoplasm] → H+ [extracellular] + L-leucine [extracellular]
   Genes: BAP2 [YBR068C] or TAT1 [YBR069C] or AGP1 [YCL025C] or BAP3 [YDR046C] or GNP1 [Q6CX27_KLULA] or GAP1 [YKR039W]

2219. L-lysine transport (r_1212)
   H+ [vacuole] + L-lysine [cytoplasm] → H+ [cytoplasm] + L-lysine [vacuole]
   Genes: YPQ1 [Q6CUM5_KLULA] or VBA3 [YCL069W] or VBA1 [Q6CK43_KLULA]

2220. Probable vacuolar amino acid transporter YPQ3 (PQ-loop repeat-containing protein 3) (Protein RTC2) (Restriction of telomere capping protein 2) (r_4163)
   L-lysine [vacuole] → L-lysine [cytoplasm]
   Genes: RTC2 [YBR147W] or YPQ2 [Q6CMA9_KLULA]

2221. lysine transport (r_1919)
   L-lysine [cytoplasm] → L-lysine [mitochondrion]
   Genes: RTC2 [YBR147W]

2222. L-lysine transport (reversible) (r_1213_REV)
   H+ [cytoplasm] + L-lysine [cytoplasm] → H+ [extracellular] + L-lysine [extracellular]
   Genes: GAP1 [YKR039W] or LYP1 [Q6CUT7_KLULA]

2223. L-lysine transport (r_1213)
   H+ [extracellular] + L-lysine [extracellular] → H+ [cytoplasm] + L-lysine [cytoplasm]
   Genes: GAP1 [YKR039W] or LYP1 [Q6CUT7_KLULA]

2224. Probable vacuolar amino acid transporter YPQ3 (PQ-loop repeat-containing protein 3) (Protein RTC2) (Restriction of telomere capping protein 2) (reversible) (r_4163_REV)
   L-lysine [cytoplasm] → L-lysine [vacuole]
   Genes: RTC2 [YBR147W] or YPQ2 [Q6CMA9_KLULA]

2225. L-phenylalanine transport (r_1215)
   H+ [extracellular] + L-phenylalanine [extracellular] → H+ [cytoplasm] + L-phenylalanine [cytoplasm]
   Genes: BAP2 [YBR068C] or AGP1 [YCL025C] or BAP3 [YDR046C] or GAP1 [YKR039W] or TAT2 [YOL020W]

2226. phenylalanine transport (r_2004)
   L-phenylalanine [cytoplasm] → L-phenylalanine [mitochondrion]

2227. L-phenylalanine transport (reversible) (r_1215_REV)
   H+ [cytoplasm] + L-phenylalanine [cytoplasm] → H+ [extracellular] + L-phenylalanine [extracellular]
   Genes: BAP2 [YBR068C] or AGP1 [YCL025C] or BAP3 [YDR046C] or GAP1 [YKR039W] or TAT2 [YOL020W]

2228. L-proline transport (r_1216)
   H+ [extracellular] + L-proline [extracellular] → H+ [cytoplasm] + L-proline [cytoplasm]
   Genes: GAP1 [YKR039W] or PUT4 [Q6CIW6_KLULA]

2229. L-proline transport (r_1905)
   L-proline [cytoplasm] → L-proline [mitochondrion]

2230. L-proline:tRNA(Pro) ligase (AMP-forming) (r_4187), EC 6.1.1.15
   ATP + L-proline + tRNA(Pro) → AMP + diphosphate + Pro-tRNA(Pro)  (mitochondrion)
   Genes: AIM10 [Q6CMJ2_KLULA]

2231. L-proline transport (reversible) (r_1905_REV)
   L-proline [mitochondrion] → L-proline [cytoplasm]

2232. L-proline transport (reversible) (r_1216_REV)
   H+ [cytoplasm] + L-proline [cytoplasm] → H+ [extracellular] + L-proline [extracellular]
   Genes: GAP1 [YKR039W] or PUT4 [Q6CIW6_KLULA]

2233. L-serine transport (r_1217)
   H+ [extracellular] + L-serine [extracellular] → H+ [cytoplasm] + L-serine [cytoplasm]
   Genes: AGP1 [YCL025C] or GNP1 [Q6CX27_KLULA] or AGP3 [Q6CIF4_KLULA] or GAP1 [YKR039W] or DIP5 [F2Z615_KLULA] or TMS1 [Q6CKB8_KLULA]

2234. L-serine transport (r_1907)
   L-serine [cytoplasm] → L-serine [endoplasmic reticulum]
   Genes: GAP1 [YKR039W]

2235. L-serine transport (reversible) (r_1907_REV)
   L-serine [endoplasmic reticulum] → L-serine [cytoplasm]
   Genes: GAP1 [YKR039W]

2236. serine transport (r_2045)
   L-serine [cytoplasm] → L-serine [mitochondrion]
   Genes: GNP1 [Q6CX27_KLULA]

2237. serine transport (reversible) (r_2045_REV)
   L-serine [mitochondrion] → L-serine [cytoplasm]
   Genes: GNP1 [Q6CX27_KLULA]

2238. L-serine transport, cytoplasm-ER membrane (r_3545)
   L-serine [cytoplasm] → L-serine [endoplasmic reticulum membrane]
   Genes: GAP1 [YKR039W]

2239. L-serine transport, cytoplasm-ER membrane (reversible) (r_3545_REV)
   L-serine [endoplasmic reticulum membrane] → L-serine [cytoplasm]
   Genes: GAP1 [YKR039W]

2240. L-serine transport (reversible) (r_1217_REV)
   H+ [cytoplasm] + L-serine [cytoplasm] → H+ [extracellular] + L-serine [extracellular]
   Genes: AGP1 [YCL025C] or GNP1 [Q6CX27_KLULA] or AGP3 [Q6CIF4_KLULA] or GAP1 [YKR039W] or DIP5 [F2Z615_KLULA] or TMS1 [Q6CKB8_KLULA]

2241. L-threonine transport (r_1218)
   H+ [extracellular] + L-threonine [extracellular] → H+ [cytoplasm] + L-threonine [cytoplasm]
   Genes: TAT1 [YBR069C] or AGP1 [YCL025C] or BAP3 [YDR046C] or GNP1 [Q6CX27_KLULA] or GAP1 [YKR039W]

2242. threonine transport (r_2072)
   L-threonine [cytoplasm] → L-threonine [mitochondrion]
   Genes: GNP1 [Q6CX27_KLULA]

2243. L-threonine transport, vacuoluar (r_4441)
   L-threonine [cytoplasm] → L-threonine [vacuole]

2244. L-threonine transport, vacuoluar (reversible) (r_4441_REV)
   L-threonine [vacuole] → L-threonine [cytoplasm]

2245. L-threonine transport (reversible) (r_1218_REV)
   H+ [cytoplasm] + L-threonine [cytoplasm] → H+ [extracellular] + L-threonine [extracellular]
   Genes: TAT1 [YBR069C] or AGP1 [YCL025C] or BAP3 [YDR046C] or GNP1 [Q6CX27_KLULA] or GAP1 [YKR039W]

2246. L-tryptophan transport (r_1219)
   H+ [extracellular] + L-tryptophan [extracellular] → H+ [cytoplasm] + L-tryptophan [cytoplasm]
   Genes: BAP2 [YBR068C] or TAT1 [YBR069C] or BAP3 [YDR046C] or GAP1 [YKR039W] or TAT2 [YOL020W]

2247. tryptophan transport (r_2082)
   L-tryptophan [cytoplasm] → L-tryptophan [mitochondrion]

2248. L-tryptophan transport (reversible) (r_1219_REV)
   H+ [cytoplasm] + L-tryptophan [cytoplasm] → H+ [extracellular] + L-tryptophan [extracellular]
   Genes: BAP2 [YBR068C] or TAT1 [YBR069C] or BAP3 [YDR046C] or GAP1 [YKR039W] or TAT2 [YOL020W]

2249. L-tyrosine transport (r_1221)
   H+ [vacuole] + L-tyrosine [cytoplasm] → H+ [cytoplasm] + L-tyrosine [vacuole]
   Genes: AVT1 [Q6CRE1_KLULA]

2250. L-tyrosine transport (r_1223)
   H+ [extracellular] + L-tyrosine [extracellular] → H+ [cytoplasm] + L-tyrosine [cytoplasm]
   Genes: BAP2 [YBR068C] or TAT1 [YBR069C] or AGP1 [YCL025C] or BAP3 [YDR046C] or GAP1 [YKR039W] or TAT2 [YOL020W]

2251. tyrosine transport (r_2086)
   L-tyrosine [cytoplasm] → L-tyrosine [mitochondrion]

2252. tyrosine transport (r_2087)
   L-tyrosine [cytoplasm] → L-tyrosine [peroxisome]

2253. tyrosine transport (reversible) (r_2087_REV)
   L-tyrosine [peroxisome] → L-tyrosine [cytoplasm]

2254. L-tyrosine transport (reversible) (r_1223_REV)
   H+ [cytoplasm] + L-tyrosine [cytoplasm] → H+ [extracellular] + L-tyrosine [extracellular]
   Genes: BAP2 [YBR068C] or TAT1 [YBR069C] or AGP1 [YCL025C] or BAP3 [YDR046C] or GAP1 [YKR039W] or TAT2 [YOL020W]

2255. L-valine transport (r_1224)
   H+ [extracellular] + L-valine [extracellular] → H+ [cytoplasm] + L-valine [cytoplasm]
   Genes: BAP2 [YBR068C] or TAT1 [YBR069C] or AGP1 [YCL025C] or BAP3 [YDR046C] or GAP1 [YKR039W]

2256. valine transport (r_2093)
   L-valine [cytoplasm] → L-valine [mitochondrion]

2257. valine transport (reversible) (r_2093_REV)
   L-valine [mitochondrion] → L-valine [cytoplasm]

2258. L-valine transport (reversible) (r_1224_REV)
   H+ [cytoplasm] + L-valine [cytoplasm] → H+ [extracellular] + L-valine [extracellular]
   Genes: BAP2 [YBR068C] or TAT1 [YBR069C] or AGP1 [YCL025C] or BAP3 [YDR046C] or GAP1 [YKR039W]

2259. nicotinate transport (r_1235)
   nicotinate [extracellular] → nicotinate [cytoplasm]
   Genes: TNA1 [Q6CXC6_KLULA]

2260. nicotinate transport (r_4605)
   H+ [cytoplasm] + nicotinate [cytoplasm] → H+ [mitochondrion] + nicotinate [mitochondrion]

2261. nicotinate transport (reversible) (r_4605_REV)
   H+ [mitochondrion] + nicotinate [mitochondrion] → H+ [cytoplasm] + nicotinate [cytoplasm]

2262. nicotinate transport (reversible) (r_1235_REV)
   nicotinate [cytoplasm] → nicotinate [extracellular]
   Genes: TNA1 [Q6CXC6_KLULA]

2263. octadecanoate (n-C18:0) transport (r_1236)
   stearate [cytoplasm] → stearate [peroxisome]
   Genes: PXA2 [Q6CWP3_KLULA] and PXA1 [Q6CKD6_KLULA]

2264. octadecanoate (n-C18:0) transport (reversible) (r_1236_REV)
   stearate [peroxisome] → stearate [cytoplasm]
   Genes: PXA2 [Q6CWP3_KLULA] and PXA1 [Q6CKD6_KLULA]

2265. stearate [cytoplasm] SLIME rxn (r_3977)
   stearate → 0.283475 fatty acid backbone + 0.284483 C18:0 chain  (cytoplasm)

2266. stearate transport, cytoplasm-ER membrane (r_3512)
   stearate [cytoplasm] → stearate [endoplasmic reticulum membrane]

2267. stearate transport, cytoplasm-ER membrane (reversible) (r_3512_REV)
   stearate [endoplasmic reticulum membrane] → stearate [cytoplasm]

2268. octadecanoate (n-C18:0) transport, cytoplasm-lipid particle (r_3573)
   stearate [cytoplasm] → stearate [lipid particle]

2269. octadecanoate (n-C18:0) transport, cytoplasm-lipid particle (reversible) (r_3573_REV)
   stearate [lipid particle] → stearate [cytoplasm]

2270. octadecanoate (n-C18:0) transport (reversible) (r_1981_REV)
   stearate [cytoplasm] → stearate [extracellular]

2271. octadecanoate (n-C18:0) transport (r_1981)
   stearate [extracellular] → stearate [cytoplasm]

2272. stearate transport, cell envelope-cytoplasm (reversible) (r_3610_REV)
   stearate [cytoplasm] → stearate [cell envelope]

2273. stearate transport, cell envelope-cytoplasm (r_3610)
   stearate [cell envelope] → stearate [cytoplasm]

2274. stearate transport, mitochondrial membrane-cytoplasm (reversible) (r_3679_REV)
   stearate [cytoplasm] → stearate [mitochondrial membrane]

2275. stearate transport, mitochondrial membrane-cytoplasm (r_3679)
   stearate [mitochondrial membrane] → stearate [cytoplasm]

2276. pantothenate transport (r_1241)
   (R)-pantothenate [extracellular] + H+ [extracellular] → (R)-pantothenate [cytoplasm] + H+ [cytoplasm]
   Genes: FEN2 [Q6CXR3_KLULA]

2277. pantothenate transport (reversible) (r_1241_REV)
   (R)-pantothenate [cytoplasm] + H+ [cytoplasm] → (R)-pantothenate [extracellular] + H+ [extracellular]
   Genes: FEN2 [Q6CXR3_KLULA]

2278. potassium transport (r_1249)
   H+ [extracellular] + potassium [extracellular] → H+ [cytoplasm] + potassium [cytoplasm]
   Genes: NHX1 [Q6CWT1_KLULA] or TRK1 [Q6CN48_KLULA]

2279. potassium transport (reversible) (r_1249_REV)
   H+ [cytoplasm] + potassium [cytoplasm] → H+ [extracellular] + potassium [extracellular]
   Genes: NHX1 [Q6CWT1_KLULA] or TRK1 [Q6CN48_KLULA]

2280. Vacuolar cation-chloride cotransporter 1 (Vacuolar homolog of CCC family protein 1) (reversible) (r_4167_REV), EC 3.6.3.7
   potassium [cytoplasm] + sodium [cytoplasm] + chloride [cytoplasm] → sodium [vacuole] + potassium [vacuole] + chloride [vacuole]
   Genes: VHC1 [Q6CKH9_KLULA]

2281. Vacuolar cation-chloride cotransporter 1 (Vacuolar homolog of CCC family protein 1) (r_4167), EC 3.6.3.7
   sodium [vacuole] + potassium [vacuole] + chloride [vacuole] → potassium [cytoplasm] + sodium [cytoplasm] + chloride [cytoplasm]
   Genes: VHC1 [Q6CKH9_KLULA]

2282. Anion/proton exchange transporter GEF1 (CLC protein GEF1) (ClC-A) (ClC-Y1) (Voltage-gated chloride channel) [Cleaved into: GEF1 N-terminal; GEF1 C-terminal] (reversible) (r_4263_REV)
   chloride [cytoplasm] → chloride [Golgi]
   Genes: GEF1 [Q6CM70_KLULA]

2283. Anion/proton exchange transporter GEF1 (CLC protein GEF1) (ClC-A) (ClC-Y1) (Voltage-gated chloride channel) [Cleaved into: GEF1 N-terminal; GEF1 C-terminal] (r_4263)
   chloride [Golgi] → chloride [cytoplasm]
   Genes: GEF1 [Q6CM70_KLULA]

2284. chloride transport (reversible) (r_4588_REV)
   chloride [cytoplasm] → chloride [extracellular]
   Genes: BOR1 [Q6CUU8_KLULA]

2285. chloride transport (r_4588)
   chloride [extracellular] → chloride [cytoplasm]
   Genes: BOR1 [Q6CUU8_KLULA]

2286. spermidine transport (r_1260)
   H+ [cytoplasm] + spermidine [extracellular] → H+ [extracellular] + spermidine [cytoplasm]
   Genes: AGP2 [Q6CT30_KLULA] or DUR3 [Q6CSV9_KLULA] or GAP1 [YKR039W] or TPO1 [Q6CJJ7_KLULA] or SAM3 [YPL274W]

2287. spermidine transport (r_1261)
   H+ [vacuole] + spermidine [cytoplasm] → H+ [cytoplasm] + spermidine [vacuole]
   Genes: TPO1 [Q6CJJ7_KLULA]

2288. spermidine transport (reversible) (r_1261_REV)
   H+ [cytoplasm] + spermidine [vacuole] → H+ [vacuole] + spermidine [cytoplasm]
   Genes: TPO1 [Q6CJJ7_KLULA]

2289. spermidine transport (reversible) (r_1260_REV)
   H+ [extracellular] + spermidine [cytoplasm] → H+ [cytoplasm] + spermidine [extracellular]
   Genes: AGP2 [Q6CT30_KLULA] or DUR3 [Q6CSV9_KLULA] or GAP1 [YKR039W] or TPO1 [Q6CJJ7_KLULA] or SAM3 [YPL274W]

2290. spermine transport (r_1262)
   H+ [cytoplasm] + spermine [extracellular] → H+ [extracellular] + spermine [cytoplasm]
   Genes: TPO2 [YGR138C] or TPO1 [Q6CJJ7_KLULA] or KLLA0_E03829g [Q6CPM3_KLULA]

2291. spermine transport (r_1263)
   H+ [vacuole] + spermine [cytoplasm] → H+ [cytoplasm] + spermine [vacuole]
   Genes: TPO2 [YGR138C] or TPO1 [Q6CJJ7_KLULA] or KLLA0_E03829g [Q6CPM3_KLULA]

2292. spermine transport (reversible) (r_1263_REV)
   H+ [cytoplasm] + spermine [vacuole] → H+ [vacuole] + spermine [cytoplasm]
   Genes: TPO2 [YGR138C] or TPO1 [Q6CJJ7_KLULA] or KLLA0_E03829g [Q6CPM3_KLULA]

2293. spermine transport (reversible) (r_1262_REV)
   H+ [extracellular] + spermine [cytoplasm] → H+ [cytoplasm] + spermine [extracellular]
   Genes: TPO2 [YGR138C] or TPO1 [Q6CJJ7_KLULA] or KLLA0_E03829g [Q6CPM3_KLULA]

2294. taurine transport (r_1268)
   taurine [cytoplasm] → taurine [extracellular]

2295. taurine transport (reversible) (r_1268_REV)
   taurine [extracellular] → taurine [cytoplasm]

2296. trehalose transporter (r_2079)
   H+ [cytoplasm] + trehalose [cytoplasm] → H+ [extracellular] + trehalose [extracellular]
   Genes: MAL11 [Q6CWZ8_KLULA]

2297. trehalose transporter (reversible) (r_2079_REV)
   H+ [extracellular] + trehalose [extracellular] → H+ [cytoplasm] + trehalose [cytoplasm]
   Genes: MAL11 [Q6CWZ8_KLULA]

2298. trehalose vacuolar transport (r_2080)
   trehalose [cytoplasm] → trehalose [vacuole]

2299. trehalose vacuolar transport (reversible) (r_2080_REV)
   trehalose [vacuole] → trehalose [cytoplasm]

2300. inositolphosphotransferase (PI (1-16:0, 2-16:1) MIPC-A (C24)) (r_3348), EC 2.-.-.-
   mannosylinositol phosphorylceramide A (C24) [Golgi] + 1-phosphatidyl-1D-myo-inositol (1-16:0, 2-16:1) [Golgi membrane] → inositol phosphomannosylinositol phosphoceramide A (C24) [Golgi] + diglyceride (1-16:0, 2-16:1) [Golgi membrane]
   Genes: IPT1 [Q6CNT0_KLULA]

2301. inositolphosphotransferase (PI (1-16:1, 2-16:1) MIPC-A (C24)) (r_3349), EC 2.-.-.-
   mannosylinositol phosphorylceramide A (C24) [Golgi] + 1-phosphatidyl-1D-myo-inositol (1-16:1, 2-16:1) [Golgi membrane] → inositol phosphomannosylinositol phosphoceramide A (C24) [Golgi] + diglyceride (1-16:1, 2-16:1) [Golgi membrane]
   Genes: IPT1 [Q6CNT0_KLULA]

2302. inositolphosphotransferase (PI (1-18:1, 2-16:1) MIPC-A (C24)) (r_3351), EC 2.-.-.-
   mannosylinositol phosphorylceramide A (C24) [Golgi] + 1-phosphatidyl-1D-myo-inositol (1-18:1, 2-16:1) [Golgi membrane] → inositol phosphomannosylinositol phosphoceramide A (C24) [Golgi] + diglyceride (1-18:1, 2-16:1) [Golgi membrane]
   Genes: IPT1 [Q6CNT0_KLULA]

2303. inositolphosphotransferase (PI (1-16:0, 2-18:1) MIPC-A (C24)) (r_3352), EC 2.-.-.-
   mannosylinositol phosphorylceramide A (C24) [Golgi] + 1-phosphatidyl-1D-myo-inositol (1-16:0, 2-18:1) [Golgi membrane] → inositol phosphomannosylinositol phosphoceramide A (C24) [Golgi] + diglyceride (1-16:0, 2-18:1) [Golgi membrane]
   Genes: IPT1 [Q6CNT0_KLULA]

2304. inositolphosphotransferase (PI (1-16:1, 2-18:1) MIPC-A (C24)) (r_3353), EC 2.-.-.-
   mannosylinositol phosphorylceramide A (C24) [Golgi] + 1-phosphatidyl-1D-myo-inositol (1-16:1, 2-18:1) [Golgi membrane] → inositol phosphomannosylinositol phosphoceramide A (C24) [Golgi] + diglyceride (1-16:1, 2-18:1) [Golgi membrane]
   Genes: IPT1 [Q6CNT0_KLULA]

2305. inositolphosphotransferase (PI (1-18:1, 2-18:1) MIPC-A (C24)) (r_3355), EC 2.-.-.-
   mannosylinositol phosphorylceramide A (C24) [Golgi] + 1-phosphatidyl-1D-myo-inositol (1-18:1, 2-18:1) [Golgi membrane] → inositol phosphomannosylinositol phosphoceramide A (C24) [Golgi] + diglyceride (1-18:1, 2-18:1) [Golgi membrane]
   Genes: IPT1 [Q6CNT0_KLULA]

2306. inositolphosphotransferase (PI (1-16:0, 2-16:1) MIPC-A (C26)) (r_3356), EC 2.-.-.-
   mannosylinositol phosphorylceramide A (C26) [Golgi] + 1-phosphatidyl-1D-myo-inositol (1-16:0, 2-16:1) [Golgi membrane] → inositol phosphomannosylinositol phosphoceramide A (C26) [Golgi] + diglyceride (1-16:0, 2-16:1) [Golgi membrane]
   Genes: IPT1 [Q6CNT0_KLULA]

2307. inositolphosphotransferase (PI (1-16:1, 2-16:1) MIPC-A (C26)) (r_3357), EC 2.-.-.-
   mannosylinositol phosphorylceramide A (C26) [Golgi] + 1-phosphatidyl-1D-myo-inositol (1-16:1, 2-16:1) [Golgi membrane] → inositol phosphomannosylinositol phosphoceramide A (C26) [Golgi] + diglyceride (1-16:1, 2-16:1) [Golgi membrane]
   Genes: IPT1 [Q6CNT0_KLULA]

2308. inositolphosphotransferase (PI (1-18:1, 2-16:1) MIPC-A (C26)) (r_3359), EC 2.-.-.-
   mannosylinositol phosphorylceramide A (C26) [Golgi] + 1-phosphatidyl-1D-myo-inositol (1-18:1, 2-16:1) [Golgi membrane] → inositol phosphomannosylinositol phosphoceramide A (C26) [Golgi] + diglyceride (1-18:1, 2-16:1) [Golgi membrane]
   Genes: IPT1 [Q6CNT0_KLULA]

2309. inositolphosphotransferase (PI (1-16:0, 2-18:1) MIPC-A (C26)) (r_3360), EC 2.-.-.-
   mannosylinositol phosphorylceramide A (C26) [Golgi] + 1-phosphatidyl-1D-myo-inositol (1-16:0, 2-18:1) [Golgi membrane] → inositol phosphomannosylinositol phosphoceramide A (C26) [Golgi] + diglyceride (1-16:0, 2-18:1) [Golgi membrane]
   Genes: IPT1 [Q6CNT0_KLULA]

2310. inositolphosphotransferase (PI (1-16:1, 2-18:1) MIPC-A (C26)) (r_3361), EC 2.-.-.-
   mannosylinositol phosphorylceramide A (C26) [Golgi] + 1-phosphatidyl-1D-myo-inositol (1-16:1, 2-18:1) [Golgi membrane] → inositol phosphomannosylinositol phosphoceramide A (C26) [Golgi] + diglyceride (1-16:1, 2-18:1) [Golgi membrane]
   Genes: IPT1 [Q6CNT0_KLULA]

2311. inositolphosphotransferase (PI (1-18:1, 2-18:1) MIPC-A (C26)) (r_3363), EC 2.-.-.-
   mannosylinositol phosphorylceramide A (C26) [Golgi] + 1-phosphatidyl-1D-myo-inositol (1-18:1, 2-18:1) [Golgi membrane] → inositol phosphomannosylinositol phosphoceramide A (C26) [Golgi] + diglyceride (1-18:1, 2-18:1) [Golgi membrane]
   Genes: IPT1 [Q6CNT0_KLULA]

2312. inositolphosphotransferase (PI (1-16:0, 2-16:1) MIPC-B' (C24)) (r_3364), EC 2.-.-.-
   mannosylinositol phosphorylceramide B' (C24) [Golgi] + 1-phosphatidyl-1D-myo-inositol (1-16:0, 2-16:1) [Golgi membrane] → inositol phosphomannosylinositol phosphoceramide B' (C24) [Golgi] + diglyceride (1-16:0, 2-16:1) [Golgi membrane]
   Genes: IPT1 [Q6CNT0_KLULA]

2313. inositolphosphotransferase (PI (1-16:1, 2-16:1) MIPC-B' (C24)) (r_3365), EC 2.-.-.-
   mannosylinositol phosphorylceramide B' (C24) [Golgi] + 1-phosphatidyl-1D-myo-inositol (1-16:1, 2-16:1) [Golgi membrane] → inositol phosphomannosylinositol phosphoceramide B' (C24) [Golgi] + diglyceride (1-16:1, 2-16:1) [Golgi membrane]
   Genes: IPT1 [Q6CNT0_KLULA]

2314. inositolphosphotransferase (PI (1-18:1, 2-16:1) MIPC-B' (C24)) (r_3367), EC 2.-.-.-
   mannosylinositol phosphorylceramide B' (C24) [Golgi] + 1-phosphatidyl-1D-myo-inositol (1-18:1, 2-16:1) [Golgi membrane] → inositol phosphomannosylinositol phosphoceramide B' (C24) [Golgi] + diglyceride (1-18:1, 2-16:1) [Golgi membrane]
   Genes: IPT1 [Q6CNT0_KLULA]

2315. inositolphosphotransferase (PI (1-16:0, 2-18:1) MIPC-B' (C24)) (r_3368), EC 2.-.-.-
   mannosylinositol phosphorylceramide B' (C24) [Golgi] + 1-phosphatidyl-1D-myo-inositol (1-16:0, 2-18:1) [Golgi membrane] → inositol phosphomannosylinositol phosphoceramide B' (C24) [Golgi] + diglyceride (1-16:0, 2-18:1) [Golgi membrane]
   Genes: IPT1 [Q6CNT0_KLULA]

2316. inositolphosphotransferase (PI (1-16:1, 2-18:1) MIPC-B' (C24)) (r_3369), EC 2.-.-.-
   mannosylinositol phosphorylceramide B' (C24) [Golgi] + 1-phosphatidyl-1D-myo-inositol (1-16:1, 2-18:1) [Golgi membrane] → inositol phosphomannosylinositol phosphoceramide B' (C24) [Golgi] + diglyceride (1-16:1, 2-18:1) [Golgi membrane]
   Genes: IPT1 [Q6CNT0_KLULA]

2317. inositolphosphotransferase (PI (1-18:1, 2-18:1) MIPC-B' (C24)) (r_3371), EC 2.-.-.-
   mannosylinositol phosphorylceramide B' (C24) [Golgi] + 1-phosphatidyl-1D-myo-inositol (1-18:1, 2-18:1) [Golgi membrane] → inositol phosphomannosylinositol phosphoceramide B' (C24) [Golgi] + diglyceride (1-18:1, 2-18:1) [Golgi membrane]
   Genes: IPT1 [Q6CNT0_KLULA]

2318. inositolphosphotransferase (PI (1-16:0, 2-16:1) MIPC-B' (C26)) (r_3372), EC 2.-.-.-
   mannosylinositol phosphorylceramide B' (C26) [Golgi] + 1-phosphatidyl-1D-myo-inositol (1-16:0, 2-16:1) [Golgi membrane] → inositol phosphomannosylinositol phosphoceramide B' (C26) [Golgi] + diglyceride (1-16:0, 2-16:1) [Golgi membrane]
   Genes: IPT1 [Q6CNT0_KLULA]

2319. inositolphosphotransferase (PI (1-16:1, 2-16:1) MIPC-B' (C26)) (r_3373), EC 2.-.-.-
   mannosylinositol phosphorylceramide B' (C26) [Golgi] + 1-phosphatidyl-1D-myo-inositol (1-16:1, 2-16:1) [Golgi membrane] → inositol phosphomannosylinositol phosphoceramide B' (C26) [Golgi] + diglyceride (1-16:1, 2-16:1) [Golgi membrane]
   Genes: IPT1 [Q6CNT0_KLULA]

2320. inositolphosphotransferase (PI (1-18:1, 2-16:1) MIPC-B' (C26)) (r_3375), EC 2.-.-.-
   mannosylinositol phosphorylceramide B' (C26) [Golgi] + 1-phosphatidyl-1D-myo-inositol (1-18:1, 2-16:1) [Golgi membrane] → inositol phosphomannosylinositol phosphoceramide B' (C26) [Golgi] + diglyceride (1-18:1, 2-16:1) [Golgi membrane]
   Genes: IPT1 [Q6CNT0_KLULA]

2321. inositolphosphotransferase (PI (1-16:0, 2-18:1) MIPC-B' (C26)) (r_3376), EC 2.-.-.-
   mannosylinositol phosphorylceramide B' (C26) [Golgi] + 1-phosphatidyl-1D-myo-inositol (1-16:0, 2-18:1) [Golgi membrane] → inositol phosphomannosylinositol phosphoceramide B' (C26) [Golgi] + diglyceride (1-16:0, 2-18:1) [Golgi membrane]
   Genes: IPT1 [Q6CNT0_KLULA]

2322. inositolphosphotransferase (PI (1-16:1, 2-18:1) MIPC-B' (C26)) (r_3377), EC 2.-.-.-
   mannosylinositol phosphorylceramide B' (C26) [Golgi] + 1-phosphatidyl-1D-myo-inositol (1-16:1, 2-18:1) [Golgi membrane] → inositol phosphomannosylinositol phosphoceramide B' (C26) [Golgi] + diglyceride (1-16:1, 2-18:1) [Golgi membrane]
   Genes: IPT1 [Q6CNT0_KLULA]

2323. inositolphosphotransferase (PI (1-18:1, 2-18:1) MIPC-B' (C26)) (r_3379), EC 2.-.-.-
   mannosylinositol phosphorylceramide B' (C26) [Golgi] + 1-phosphatidyl-1D-myo-inositol (1-18:1, 2-18:1) [Golgi membrane] → inositol phosphomannosylinositol phosphoceramide B' (C26) [Golgi] + diglyceride (1-18:1, 2-18:1) [Golgi membrane]
   Genes: IPT1 [Q6CNT0_KLULA]

2324. inositolphosphotransferase (PI (1-16:0, 2-16:1) MIPC-B (C24)) (r_3380), EC 2.-.-.-
   mannosylinositol phosphorylceramide B (C24) [Golgi] + 1-phosphatidyl-1D-myo-inositol (1-16:0, 2-16:1) [Golgi membrane] → inositol phosphomannosylinositol phosphoceramide B (C24) [Golgi] + diglyceride (1-16:0, 2-16:1) [Golgi membrane]
   Genes: IPT1 [Q6CNT0_KLULA]

2325. inositolphosphotransferase (PI (1-16:1, 2-16:1) MIPC-B (C24)) (r_3381), EC 2.-.-.-
   mannosylinositol phosphorylceramide B (C24) [Golgi] + 1-phosphatidyl-1D-myo-inositol (1-16:1, 2-16:1) [Golgi membrane] → inositol phosphomannosylinositol phosphoceramide B (C24) [Golgi] + diglyceride (1-16:1, 2-16:1) [Golgi membrane]
   Genes: IPT1 [Q6CNT0_KLULA]

2326. inositolphosphotransferase (PI (1-18:1, 2-16:1) MIPC-B (C24)) (r_3383), EC 2.-.-.-
   mannosylinositol phosphorylceramide B (C24) [Golgi] + 1-phosphatidyl-1D-myo-inositol (1-18:1, 2-16:1) [Golgi membrane] → inositol phosphomannosylinositol phosphoceramide B (C24) [Golgi] + diglyceride (1-18:1, 2-16:1) [Golgi membrane]
   Genes: IPT1 [Q6CNT0_KLULA]

2327. inositolphosphotransferase (PI (1-16:0, 2-18:1) MIPC-B (C24)) (r_3384), EC 2.-.-.-
   mannosylinositol phosphorylceramide B (C24) [Golgi] + 1-phosphatidyl-1D-myo-inositol (1-16:0, 2-18:1) [Golgi membrane] → inositol phosphomannosylinositol phosphoceramide B (C24) [Golgi] + diglyceride (1-16:0, 2-18:1) [Golgi membrane]
   Genes: IPT1 [Q6CNT0_KLULA]

2328. inositolphosphotransferase (PI (1-16:1, 2-18:1) MIPC-B (C24)) (r_3385), EC 2.-.-.-
   mannosylinositol phosphorylceramide B (C24) [Golgi] + 1-phosphatidyl-1D-myo-inositol (1-16:1, 2-18:1) [Golgi membrane] → inositol phosphomannosylinositol phosphoceramide B (C24) [Golgi] + diglyceride (1-16:1, 2-18:1) [Golgi membrane]
   Genes: IPT1 [Q6CNT0_KLULA]

2329. inositolphosphotransferase (PI (1-18:1, 2-18:1) MIPC-B (C24)) (r_3387), EC 2.-.-.-
   mannosylinositol phosphorylceramide B (C24) [Golgi] + 1-phosphatidyl-1D-myo-inositol (1-18:1, 2-18:1) [Golgi membrane] → inositol phosphomannosylinositol phosphoceramide B (C24) [Golgi] + diglyceride (1-18:1, 2-18:1) [Golgi membrane]
   Genes: IPT1 [Q6CNT0_KLULA]

2330. inositolphosphotransferase (PI (1-16:0, 2-16:1) MIPC-B (C26)) (r_3388), EC 2.-.-.-
   mannosylinositol phosphorylceramide B (C26) [Golgi] + 1-phosphatidyl-1D-myo-inositol (1-16:0, 2-16:1) [Golgi membrane] → inositol phosphomannosylinositol phosphoceramide B (C26) [Golgi] + diglyceride (1-16:0, 2-16:1) [Golgi membrane]
   Genes: IPT1 [Q6CNT0_KLULA]

2331. inositolphosphotransferase (PI (1-16:1, 2-16:1) MIPC-B (C26)) (r_3389), EC 2.-.-.-
   mannosylinositol phosphorylceramide B (C26) [Golgi] + 1-phosphatidyl-1D-myo-inositol (1-16:1, 2-16:1) [Golgi membrane] → inositol phosphomannosylinositol phosphoceramide B (C26) [Golgi] + diglyceride (1-16:1, 2-16:1) [Golgi membrane]
   Genes: IPT1 [Q6CNT0_KLULA]

2332. inositolphosphotransferase (PI (1-18:1, 2-16:1) MIPC-B (C26)) (r_3391), EC 2.-.-.-
   mannosylinositol phosphorylceramide B (C26) [Golgi] + 1-phosphatidyl-1D-myo-inositol (1-18:1, 2-16:1) [Golgi membrane] → inositol phosphomannosylinositol phosphoceramide B (C26) [Golgi] + diglyceride (1-18:1, 2-16:1) [Golgi membrane]
   Genes: IPT1 [Q6CNT0_KLULA]

2333. inositolphosphotransferase (PI (1-16:0, 2-18:1) MIPC-B (C26)) (r_3392), EC 2.-.-.-
   mannosylinositol phosphorylceramide B (C26) [Golgi] + 1-phosphatidyl-1D-myo-inositol (1-16:0, 2-18:1) [Golgi membrane] → inositol phosphomannosylinositol phosphoceramide B (C26) [Golgi] + diglyceride (1-16:0, 2-18:1) [Golgi membrane]
   Genes: IPT1 [Q6CNT0_KLULA]

2334. inositolphosphotransferase (PI (1-16:1, 2-18:1) MIPC-B (C26)) (r_3393), EC 2.-.-.-
   mannosylinositol phosphorylceramide B (C26) [Golgi] + 1-phosphatidyl-1D-myo-inositol (1-16:1, 2-18:1) [Golgi membrane] → inositol phosphomannosylinositol phosphoceramide B (C26) [Golgi] + diglyceride (1-16:1, 2-18:1) [Golgi membrane]
   Genes: IPT1 [Q6CNT0_KLULA]

2335. inositolphosphotransferase (PI (1-18:1, 2-18:1) MIPC-B (C26)) (r_3395), EC 2.-.-.-
   mannosylinositol phosphorylceramide B (C26) [Golgi] + 1-phosphatidyl-1D-myo-inositol (1-18:1, 2-18:1) [Golgi membrane] → inositol phosphomannosylinositol phosphoceramide B (C26) [Golgi] + diglyceride (1-18:1, 2-18:1) [Golgi membrane]
   Genes: IPT1 [Q6CNT0_KLULA]

2336. inositolphosphotransferase (PI (1-16:0, 2-16:1) MIPC-C (C24)) (r_3396), EC 2.-.-.-
   mannosylinositol phosphorylceramide C (C24) [Golgi] + 1-phosphatidyl-1D-myo-inositol (1-16:0, 2-16:1) [Golgi membrane] → inositol phosphomannosylinositol phosphoceramide C (C24) [Golgi] + diglyceride (1-16:0, 2-16:1) [Golgi membrane]
   Genes: IPT1 [Q6CNT0_KLULA]

2337. inositolphosphotransferase (PI (1-16:1, 2-16:1) MIPC-C (C24)) (r_3397), EC 2.-.-.-
   mannosylinositol phosphorylceramide C (C24) [Golgi] + 1-phosphatidyl-1D-myo-inositol (1-16:1, 2-16:1) [Golgi membrane] → inositol phosphomannosylinositol phosphoceramide C (C24) [Golgi] + diglyceride (1-16:1, 2-16:1) [Golgi membrane]
   Genes: IPT1 [Q6CNT0_KLULA]

2338. inositolphosphotransferase (PI (1-18:1, 2-16:1) MIPC-C (C24)) (r_3399), EC 2.-.-.-
   mannosylinositol phosphorylceramide C (C24) [Golgi] + 1-phosphatidyl-1D-myo-inositol (1-18:1, 2-16:1) [Golgi membrane] → inositol phosphomannosylinositol phosphoceramide C (C24) [Golgi] + diglyceride (1-18:1, 2-16:1) [Golgi membrane]
   Genes: IPT1 [Q6CNT0_KLULA]

2339. inositolphosphotransferase (PI (1-16:0, 2-18:1) MIPC-C (C24)) (r_3400), EC 2.-.-.-
   mannosylinositol phosphorylceramide C (C24) [Golgi] + 1-phosphatidyl-1D-myo-inositol (1-16:0, 2-18:1) [Golgi membrane] → inositol phosphomannosylinositol phosphoceramide C (C24) [Golgi] + diglyceride (1-16:0, 2-18:1) [Golgi membrane]
   Genes: IPT1 [Q6CNT0_KLULA]

2340. inositolphosphotransferase (PI (1-16:1, 2-18:1) MIPC-C (C24)) (r_3401), EC 2.-.-.-
   mannosylinositol phosphorylceramide C (C24) [Golgi] + 1-phosphatidyl-1D-myo-inositol (1-16:1, 2-18:1) [Golgi membrane] → inositol phosphomannosylinositol phosphoceramide C (C24) [Golgi] + diglyceride (1-16:1, 2-18:1) [Golgi membrane]
   Genes: IPT1 [Q6CNT0_KLULA]

2341. inositolphosphotransferase (PI (1-18:1, 2-18:1) MIPC-C (C24)) (r_3403), EC 2.-.-.-
   mannosylinositol phosphorylceramide C (C24) [Golgi] + 1-phosphatidyl-1D-myo-inositol (1-18:1, 2-18:1) [Golgi membrane] → inositol phosphomannosylinositol phosphoceramide C (C24) [Golgi] + diglyceride (1-18:1, 2-18:1) [Golgi membrane]
   Genes: IPT1 [Q6CNT0_KLULA]

2342. inositolphosphotransferase (PI (1-16:0, 2-16:1) MIPC-C (C26)) (r_3404), EC 2.-.-.-
   mannosylinositol phosphorylceramide C (C26) [Golgi] + 1-phosphatidyl-1D-myo-inositol (1-16:0, 2-16:1) [Golgi membrane] → inositol phosphomannosylinositol phosphoceramide C (C26) [Golgi] + diglyceride (1-16:0, 2-16:1) [Golgi membrane]
   Genes: IPT1 [Q6CNT0_KLULA]

2343. inositolphosphotransferase (PI (1-16:1, 2-16:1) MIPC-C (C26)) (r_3405), EC 2.-.-.-
   mannosylinositol phosphorylceramide C (C26) [Golgi] + 1-phosphatidyl-1D-myo-inositol (1-16:1, 2-16:1) [Golgi membrane] → inositol phosphomannosylinositol phosphoceramide C (C26) [Golgi] + diglyceride (1-16:1, 2-16:1) [Golgi membrane]
   Genes: IPT1 [Q6CNT0_KLULA]

2344. inositolphosphotransferase (PI (1-18:1, 2-16:1) MIPC-C (C26)) (r_3407), EC 2.-.-.-
   mannosylinositol phosphorylceramide C (C26) [Golgi] + 1-phosphatidyl-1D-myo-inositol (1-18:1, 2-16:1) [Golgi membrane] → inositol phosphomannosylinositol phosphoceramide C (C26) [Golgi] + diglyceride (1-18:1, 2-16:1) [Golgi membrane]
   Genes: IPT1 [Q6CNT0_KLULA]

2345. inositolphosphotransferase (PI (1-16:0, 2-18:1) MIPC-C (C26)) (r_3408), EC 2.-.-.-
   mannosylinositol phosphorylceramide C (C26) [Golgi] + 1-phosphatidyl-1D-myo-inositol (1-16:0, 2-18:1) [Golgi membrane] → inositol phosphomannosylinositol phosphoceramide C (C26) [Golgi] + diglyceride (1-16:0, 2-18:1) [Golgi membrane]
   Genes: IPT1 [Q6CNT0_KLULA]

2346. inositolphosphotransferase (PI (1-16:1, 2-18:1) MIPC-C (C26)) (r_3409), EC 2.-.-.-
   mannosylinositol phosphorylceramide C (C26) [Golgi] + 1-phosphatidyl-1D-myo-inositol (1-16:1, 2-18:1) [Golgi membrane] → inositol phosphomannosylinositol phosphoceramide C (C26) [Golgi] + diglyceride (1-16:1, 2-18:1) [Golgi membrane]
   Genes: IPT1 [Q6CNT0_KLULA]

2347. inositolphosphotransferase (PI (1-18:1, 2-18:1) MIPC-C (C26)) (r_3411), EC 2.-.-.-
   mannosylinositol phosphorylceramide C (C26) [Golgi] + 1-phosphatidyl-1D-myo-inositol (1-18:1, 2-18:1) [Golgi membrane] → inositol phosphomannosylinositol phosphoceramide C (C26) [Golgi] + diglyceride (1-18:1, 2-18:1) [Golgi membrane]
   Genes: IPT1 [Q6CNT0_KLULA]

2348. inositolphosphotransferase (PI (1-16:0, 2-16:1) MIPC-D (C24)) (r_3412), EC 2.-.-.-
   mannosylinositol phosphorylceramide D (C24) [Golgi] + 1-phosphatidyl-1D-myo-inositol (1-16:0, 2-16:1) [Golgi membrane] → inositol phosphomannosylinositol phosphoceramide D (C24) [Golgi] + diglyceride (1-16:0, 2-16:1) [Golgi membrane]
   Genes: IPT1 [Q6CNT0_KLULA]

2349. inositolphosphotransferase (PI (1-16:1, 2-16:1) MIPC-D (C24)) (r_3413), EC 2.-.-.-
   mannosylinositol phosphorylceramide D (C24) [Golgi] + 1-phosphatidyl-1D-myo-inositol (1-16:1, 2-16:1) [Golgi membrane] → inositol phosphomannosylinositol phosphoceramide D (C24) [Golgi] + diglyceride (1-16:1, 2-16:1) [Golgi membrane]
   Genes: IPT1 [Q6CNT0_KLULA]

2350. inositolphosphotransferase (PI (1-18:1, 2-16:1) MIPC-D (C24)) (r_3415), EC 2.-.-.-
   mannosylinositol phosphorylceramide D (C24) [Golgi] + 1-phosphatidyl-1D-myo-inositol (1-18:1, 2-16:1) [Golgi membrane] → inositol phosphomannosylinositol phosphoceramide D (C24) [Golgi] + diglyceride (1-18:1, 2-16:1) [Golgi membrane]
   Genes: IPT1 [Q6CNT0_KLULA]

2351. inositolphosphotransferase (PI (1-16:0, 2-18:1) MIPC-D (C24)) (r_3416), EC 2.-.-.-
   mannosylinositol phosphorylceramide D (C24) [Golgi] + 1-phosphatidyl-1D-myo-inositol (1-16:0, 2-18:1) [Golgi membrane] → inositol phosphomannosylinositol phosphoceramide D (C24) [Golgi] + diglyceride (1-16:0, 2-18:1) [Golgi membrane]
   Genes: IPT1 [Q6CNT0_KLULA]

2352. inositolphosphotransferase (PI (1-16:1, 2-18:1) MIPC-D (C24)) (r_3417), EC 2.-.-.-
   mannosylinositol phosphorylceramide D (C24) [Golgi] + 1-phosphatidyl-1D-myo-inositol (1-16:1, 2-18:1) [Golgi membrane] → inositol phosphomannosylinositol phosphoceramide D (C24) [Golgi] + diglyceride (1-16:1, 2-18:1) [Golgi membrane]
   Genes: IPT1 [Q6CNT0_KLULA]

2353. inositolphosphotransferase (PI (1-18:1, 2-18:1) MIPC-D (C24)) (r_3419), EC 2.-.-.-
   mannosylinositol phosphorylceramide D (C24) [Golgi] + 1-phosphatidyl-1D-myo-inositol (1-18:1, 2-18:1) [Golgi membrane] → inositol phosphomannosylinositol phosphoceramide D (C24) [Golgi] + diglyceride (1-18:1, 2-18:1) [Golgi membrane]
   Genes: IPT1 [Q6CNT0_KLULA]

2354. inositolphosphotransferase (PI (1-16:0, 2-16:1) MIPC-D (C26)) (r_3420), EC 2.-.-.-
   mannosylinositol phosphorylceramide D (C26) [Golgi] + 1-phosphatidyl-1D-myo-inositol (1-16:0, 2-16:1) [Golgi membrane] → inositol phosphomannosylinositol phosphoceramide D (C26) [Golgi] + diglyceride (1-16:0, 2-16:1) [Golgi membrane]
   Genes: IPT1 [Q6CNT0_KLULA]

2355. inositolphosphotransferase (PI (1-16:1, 2-16:1) MIPC-D (C26)) (r_3421), EC 2.-.-.-
   mannosylinositol phosphorylceramide D (C26) [Golgi] + 1-phosphatidyl-1D-myo-inositol (1-16:1, 2-16:1) [Golgi membrane] → inositol phosphomannosylinositol phosphoceramide D (C26) [Golgi] + diglyceride (1-16:1, 2-16:1) [Golgi membrane]
   Genes: IPT1 [Q6CNT0_KLULA]

2356. inositolphosphotransferase (PI (1-18:1, 2-16:1) MIPC-D (C26)) (r_3423), EC 2.-.-.-
   mannosylinositol phosphorylceramide D (C26) [Golgi] + 1-phosphatidyl-1D-myo-inositol (1-18:1, 2-16:1) [Golgi membrane] → inositol phosphomannosylinositol phosphoceramide D (C26) [Golgi] + diglyceride (1-18:1, 2-16:1) [Golgi membrane]
   Genes: IPT1 [Q6CNT0_KLULA]

2357. inositolphosphotransferase (PI (1-16:0, 2-18:1) MIPC-D (C26)) (r_3424), EC 2.-.-.-
   mannosylinositol phosphorylceramide D (C26) [Golgi] + 1-phosphatidyl-1D-myo-inositol (1-16:0, 2-18:1) [Golgi membrane] → inositol phosphomannosylinositol phosphoceramide D (C26) [Golgi] + diglyceride (1-16:0, 2-18:1) [Golgi membrane]
   Genes: IPT1 [Q6CNT0_KLULA]

2358. inositolphosphotransferase (PI (1-16:1, 2-18:1) MIPC-D (C26)) (r_3425), EC 2.-.-.-
   mannosylinositol phosphorylceramide D (C26) [Golgi] + 1-phosphatidyl-1D-myo-inositol (1-16:1, 2-18:1) [Golgi membrane] → inositol phosphomannosylinositol phosphoceramide D (C26) [Golgi] + diglyceride (1-16:1, 2-18:1) [Golgi membrane]
   Genes: IPT1 [Q6CNT0_KLULA]

2359. inositolphosphotransferase (PI (1-18:1, 2-18:1) MIPC-D (C26)) (r_3427), EC 2.-.-.-
   mannosylinositol phosphorylceramide D (C26) [Golgi] + 1-phosphatidyl-1D-myo-inositol (1-18:1, 2-18:1) [Golgi membrane] → inositol phosphomannosylinositol phosphoceramide D (C26) [Golgi] + diglyceride (1-18:1, 2-18:1) [Golgi membrane]
   Genes: IPT1 [Q6CNT0_KLULA]

2360. IPC synthase (PI (1-16:0, 2-16:1) ceramide-1 (C24)) (r_3428), EC 2.-.-.-
   ceramide-1 (C24) [Golgi] + 1-phosphatidyl-1D-myo-inositol (1-16:0, 2-16:1) [Golgi membrane] → inositol-P-ceramide A (C24) [Golgi] + diglyceride (1-16:0, 2-16:1) [Golgi membrane]
   Genes: KEI1 [Q6CMD5_KLULA] and AUR1 [Q6CVB2_KLULA]